# Nutrient uptake > phosphorus assimilation > phosphate homeostasis > E2 ubiquitin-conjugating protein (PHO2)

Organism: Beta vulgaris
Source: MapMan bin assignment (PLAZA 5.0)

Genes assigned to this bin (2):
- EL10Ac8g20385
- EL10Ac9g21358

Identifier: 25.3.3.1
Parent bin: Nutrient uptake > phosphorus assimilation > phosphate homeostasis
